# Cell wall organisation > cutin and suberin > export > wax lipid exporter (CER5)

Organism: Brachypodium distachyon
Source: MapMan bin assignment (PLAZA 5.0)

Genes assigned to this bin (1):
- LOC100841331 (ABC transporter G family member 12)

Identifier: 21.9.4.2
Parent bin: Cell wall organisation > cutin and suberin > export
